Cornified envelope formation - Sphingobacterium sp. DR205
KEGG pathway spdr04382
Organism: Sphingobacterium sp. DR205 (Prokaryotes > Bacteria > Bacteroidota > Sphingobacterium)
Projected from a reference pathway through KEGG orthologs, so not all of it need apply to this organism.
Class: Organismal Systems > Development and regeneration

[Genes]
* G6053_26555: pyridoxal phosphate-dependent aminotransferase family protein [K00654; EC 2.3.1.50]
* G6053_02010: glucosylceramidase [K01201; EC 3.2.1.45]
* G6053_01540: aminopeptidase [K01372; EC 3.4.22.40]
* G6053_03490: aminopeptidase [K01372; EC 3.4.22.40]
* hutH (G6053_12985): histidine ammonia-lyase [K01745; EC 4.3.1.3]
